A KEGG organism pathway
Organism: Actinobacillus genomosp. 1 (Prokaryotes > Bacteria > other Gammaproteobacteria > Actinobacillus)
Genes are placed on KEGG's reference pathway by orthology. The organism may not use every step.

## Reaction sequence 1
1) Phosphoenolpyruvate + CO2 => Oxaloacetate. Orthophosphate + Oxaloacetate <=> H2O + Phosphoenolpyruvate + CO2 (R00345, EC 4.1.1.31). Catalysed by phosphoenolpyruvate carboxylase: ppc (NYR63_01870).
2) Oxaloacetate => (S)-Malate. (S)-Malate + NAD+ <=> Oxaloacetate + NADH + H+ (R00342, EC 1.1.1.37). Catalysed by malate dehydrogenase: mdh (NYR63_06855).

## Reaction sequence 2 (genes listed for only part of it)
1) CO2 + D-Ribulose 1,5-bisphosphate => 3-Phospho-D-glycerate. Reaction R00024. No gene is listed for this step.
2) 3-Phospho-D-glycerate => 3-Phospho-D-glyceroyl phosphate. ATP + 3-Phospho-D-glycerate <=> ADP + 3-Phospho-D-glyceroyl phosphate (R01512, EC 2.7.2.3). Catalysed by phosphoglycerate kinase: NYR63_06585.
3) 3-Phospho-D-glyceroyl phosphate => D-Glyceraldehyde 3-phosphate. D-Glyceraldehyde 3-phosphate + Orthophosphate + NAD+ <=> 3-Phospho-D-glyceroyl phosphate + NADH + H+ (R01061, EC 1.2.1.12). Catalysed by glyceraldehyde 3-phosphate dehydrogenase (phosphorylating): gap (NYR63_02425).
4) D-Glyceraldehyde 3-phosphate <=> Glycerone phosphate (R01015, EC 5.3.1.1). Catalysed by triosephosphate isomerase (TIM): tpiA (NYR63_10645).
5) D-Glyceraldehyde 3-phosphate + Glycerone phosphate => D-Fructose 1,6-bisphosphate. D-Fructose 1,6-bisphosphate <=> Glycerone phosphate + D-Glyceraldehyde 3-phosphate (R01068, EC 4.1.2.13). Catalysed by fructose-bisphosphate aldolase, class II: fbaA (NYR63_06580).
6) D-Fructose 1,6-bisphosphate => D-Fructose 6-phosphate. D-Fructose 1,6-bisphosphate + H2O <=> D-Fructose 6-phosphate + Orthophosphate (R00762, EC 3.1.3.11). Catalysed by fructose-1,6-bisphosphatase II: glpX (NYR63_03235); fructose-1,6-bisphosphatase I: fbp (NYR63_07535).
7) D-Fructose 6-phosphate + D-Glyceraldehyde 3-phosphate <=> D-Erythrose 4-phosphate + D-Xylulose 5-phosphate (R01067, EC 2.2.1.1). Catalysed by transketolase: tkt (NYR63_05200).
8) D-Erythrose 4-phosphate + Glycerone phosphate => Sedoheptulose 1,7-bisphosphate. Sedoheptulose 1,7-bisphosphate <=> Glycerone phosphate + D-Erythrose 4-phosphate (R01829, EC 4.1.2.13). Catalysed by fructose-bisphosphate aldolase, class II: fbaA.
9) From the product of step 7: D-Erythrose 4-phosphate + D-Fructose 6-phosphate => Sedoheptulose 7-phosphate + D-Glyceraldehyde 3-phosphate. Sedoheptulose 7-phosphate + D-Glyceraldehyde 3-phosphate <=> D-Erythrose 4-phosphate + D-Fructose 6-phosphate (R08575, EC 2.2.1.2). Catalysed by transaldolase: tal (NYR63_00310).
10) From the product of step 8: Sedoheptulose 1,7-bisphosphate => Sedoheptulose 7-phosphate. Reaction R01845. No gene is listed for this step.
11) Sedoheptulose 7-phosphate + D-Glyceraldehyde 3-phosphate <=> D-Ribose 5-phosphate + D-Xylulose 5-phosphate (R01641, EC 2.2.1.1). Catalysed by transketolase: tkt.
12) D-Ribose 5-phosphate <=> D-Ribulose 5-phosphate (R01056, EC 5.3.1.6). Catalysed by ribose 5-phosphate isomerase A: rpiA (NYR63_07685).
13) From the product of step 11: D-Xylulose 5-phosphate => D-Ribulose 5-phosphate. D-Ribulose 5-phosphate <=> D-Xylulose 5-phosphate (R01529, EC 5.1.3.1). Catalysed by ribulose-phosphate 3-epimerase: rpe (NYR63_09980).
14) D-Ribulose 5-phosphate => D-Ribulose 1,5-bisphosphate. Reaction R01523. No gene is listed for this step.

## Further reactions
- Oxaloacetate => Phosphoenolpyruvate. ATP + Oxaloacetate <=> ADP + Phosphoenolpyruvate + CO2 (R00341, EC 4.1.1.49). Catalysed by phosphoenolpyruvate carboxykinase (ATP): pckA (NYR63_04310).
- (S)-Malate <=> Pyruvate + CO2. (S)-Malate + NADP+ <=> Pyruvate + CO2 + NADPH + H+ (R00216, EC 1.1.1.40). Catalysed by malate dehydrogenase (oxaloacetate-decarboxylating)(NADP+): NYR63_02715.

Name of this pathway: Carbon fixation in photosynthetic organisms - Actinobacillus genomosp. 1
KEGG pathway agp00710
Class: Metabolism > Energy metabolism

## Modules complete in this genome
- CAM (Crassulacean acid metabolism), dark (M00168)
